Organism: Oryza sativa ssp. japonica
Source: MapMan bin assignment (PLAZA 5.0)

Genes assigned to this bin (3):
- LOC107275870 (small ribosomal subunit protein uS13z/uS13y/uS13x)
- LOC4334407 (small ribosomal subunit protein uS13z/uS13y/uS13x)
- LOC4342526 (small ribosomal subunit protein uS13z/uS13y/uS13x)

MapMan bin: Protein biosynthesis > ribosome biogenesis > small ribosomal subunit (SSU) > SSU proteome > component RPS18
Identifier: 17.1.3.1.20
Parent bin: Protein biosynthesis > ribosome biogenesis > small ribosomal subunit (SSU) > SSU proteome
